A KEGG organism pathway
Organism: Sebaldella termitidis (Prokaryotes > Bacteria > Fusobacteriota > Sebaldella)
Projected from a reference pathway through KEGG orthologs, so not all of it need apply to this organism.

Reaction sequence 1 (genes listed for only part of it):
(1) UDP-N-acetyl-alpha-D-glucosamine => UDP-3-O-(3-hydroxytetradecanoyl)-N-acetylglucosamine. (3R)-3-Hydroxytetradecanoyl-[acyl-carrier protein] + UDP-N-acetyl-alpha-D-glucosamine <=> Acyl-carrier protein + UDP-3-O-(3-hydroxytetradecanoyl)-N-acetylglucosamine (R04567, EC 2.3.1.129). Catalysed by UDP-N-acetylglucosamine acyltransferase: Sterm_2351.
(2) UDP-3-O-(3-hydroxytetradecanoyl)-N-acetylglucosamine => UDP-3-O-(3-hydroxytetradecanoyl)-D-glucosamine. UDP-3-O-(3-hydroxytetradecanoyl)-N-acetylglucosamine + H2O <=> UDP-3-O-(3-hydroxytetradecanoyl)-D-glucosamine + Acetate (R04587, EC 3.5.1.108). Catalysed by UDP-3-O-[3-hydroxymyristoyl] N-acetylglucosamine deacetylase: Sterm_2354.
(3) UDP-3-O-(3-hydroxytetradecanoyl)-D-glucosamine => UDP-2,3-bis(3-hydroxytetradecanoyl)glucosamine. UDP-3-O-(3-hydroxytetradecanoyl)-D-glucosamine + (3R)-3-Hydroxytetradecanoyl-[acyl-carrier protein] <=> UDP-2,3-bis(3-hydroxytetradecanoyl)glucosamine + Acyl-carrier protein (R04550, EC 2.3.1.191). Catalysed by UDP-3-O-[3-hydroxymyristoyl] glucosamine N-acyltransferase: Sterm_0255.
(4) UDP-2,3-bis(3-hydroxytetradecanoyl)glucosamine => Lipid X. UDP-2,3-bis(3-hydroxytetradecanoyl)glucosamine + H2O <=> UMP + Lipid X (R04549, EC 3.6.1.54). Catalysed by UDP-2,3-diacylglucosamine hydrolase: Sterm_2350.
(5) UDP-2,3-bis(3-hydroxytetradecanoyl)glucosamine + Lipid X => Lipid A disaccharide. UDP-2,3-bis(3-hydroxytetradecanoyl)glucosamine + Lipid X <=> UDP + Lipid A disaccharide (R04606, EC 2.4.1.182). Catalysed by lipid-A-disaccharide synthase: Sterm_2349.
(6) Lipid A disaccharide => 2,3,2'3'-Tetrakis(3-hydroxytetradecanoyl)-D-glucosaminyl-1,6-beta-D-glucosamine 1,4'-bisphosphate. ATP + Lipid A disaccharide <=> ADP + 2,3,2'3'-Tetrakis(3-hydroxytetradecanoyl)-D-glucosaminyl-1,6-beta-D-glucosamine 1,4'-bisphosphate (R04657, EC 2.7.1.130). Catalysed by tetraacyldisaccharide 4'-kinase: Sterm_2028.
(7) 2,3,2'3'-Tetrakis(3-hydroxytetradecanoyl)-D-glucosaminyl-1,6-beta-D-glucosamine 1,4'-bisphosphate => 3-Deoxy-D-manno-octulosonyl-lipid IV(A). Reaction R04658. No gene is listed for this step.
(8) 3-Deoxy-D-manno-octulosonyl-lipid IV(A) => KDO2-lipid IVA. Reaction R05074. No gene is listed for this step.
(9) KDO2-lipid IVA => Lauroyl-KDO2-lipid IV(A). Dodecanoyl-[acyl-carrier protein] + KDO2-lipid IVA <=> Lauroyl-KDO2-lipid IV(A) + Acyl-carrier protein (R05146, EC 2.3.1.241). Catalysed by Kdo2-lipid IVA lauroyltransferase/acyltransferase: Sterm_2358, Sterm_2901.
(10) Lauroyl-KDO2-lipid IV(A) => KDO2-lipid A. Reaction R05075. No gene is listed for this step.

Further reactions:
  Octadecanoyl-[acyl-carrier protein] + H. pylori KDO2-lipid IVA <=> Stearoyl-KDO2-lipid IVA + Acyl-carrier protein (R12193, EC 2.3.1.-). Catalysed by Kdo2-lipid IVA lauroyltransferase/acyltransferase: Sterm_2358, Sterm_2901.

Other genes on the map:
  Sterm_3090: glycosyl transferase family 9 [K02843; EC 2.4.99.24]
  Sterm_3089: glycosyl transferase family 9
  Sterm_3091: ADP-heptose:LPS heptosyltransferase-like protein

Name of this pathway: Lipopolysaccharide biosynthesis - Sebaldella termitidis
KEGG pathway str00540
Class: Metabolism > Glycan biosynthesis and metabolism

Lipopolysaccharide (LPS) is the major component of the outer membrane of Gram-negative bacteria consisting of three domains: a hydrophobic anchor called lipid A, a non-repeating core oligosaccharide (OS) and a repetitive glycan polymer called O-antigen or O-polysaccharide (O-PS). The enzymes for the biosynthesis of lipid A are well conserved among Gram-negative bacterial species. The core OS connecting lipid A with O-antigen is divided into inner and outer parts. Five core types, K-12 and R1-R4, are identified in Escherichia coli, with the common inner part composed of Kdo (ketodeoxyoctulosonic acid) and Hep (heptose) residues and the outer part made of various sugar residues. O-antigen is the most variable part used for serotyping of pathogenic Escherichia coli, where about 170 types are known. All three domains are involved in toxicity, pathogenicity, antimicrobial resistance and other activities.
